One subsystem of AGORA2 Pseudomonas aeruginosa MPAO1 P2, a genome-scale metabolic model of Pseudomonas aeruginosa MPAO1 P2, version 2.01: 3 reactions and 5 genes.
Reactions are grouped by the subsystem they have in other AGORA2 strains.

reaction | equation | compartment | EC | gene rule | PMID
Diphosphomevalonate Decarboxylase, Cytosol | (R)-5-Diphosphomevalonate + ATP => ADP + Carbon dioxide + Isopentenyl diphosphate + hydrogenphosphate | cytoplasm | - | WP_003114569.1 | -
(2E,6E)-farnesyl-diphosphate diphosphate-lyase(alpha-farnesene-forming) | Farnesyl diphosphate <=> alpha-Farnesene + Diphosphate | cytoplasm | - | WP_003087653.1 or O1Q_RS55790 | -
Mevalonate Kinase (ATP) Cytosol | ATP + (R)-mevalonate => (R)-5-phosphonatomevalonate(3-) + ADP + proton | cytoplasm | - | O1Q_RS39200 or WP_003115002.1 | -

Genes: WP_003114569.1, WP_003087653.1, O1Q_RS55790, O1Q_RS39200, WP_003115002.1

Subsystem: Squalene and cholesterol synthesis